(R)-mevalonate degradation in Erysipelothrix rhusiopathiae ATCC 19414

Class: Metabolic intermediate metabolism. Proteins placed by automatic annotation (unreviewed entries).

Sub-pathway: (S)-3-hydroxy-3-methylglutaryl-CoA from (R)-mevalonate
Step 1 of 1: hydroxymethylglutaryl-CoA reductase (EC 1.1.1.88). Genes: mvaA (HMPREF0357_11635, E7FYA8)
  (R)-mevalonate + 2 NAD(+) + CoA = (3S)-3-hydroxy-3-methylglutaryl-CoA + 2 NADH + 2 H(+) [RHEA:14833]
